One subsystem of Chlorella Ohadii GEM (fayazsoleymani/c_ohadii_GEM), a genome-scale metabolic model of Chlorella ohadii: 3 reactions and 10 genes.

1. superoxide dismutase, EC 1.15.1.1
   2 H+ + 2 superoxide -> hydrogen peroxide + oxygen  (mitochondrion)
   Genes: KAI7840326.1 or KAI7840677.1 or KAI7841253.1 or KAI7844572.1
   KEGG R00275

2. catalase, EC 1.11.1.6, 1.11.1.21
   2 hydrogen peroxide -> oxygen + 2 H2O  (peroxisome)
   Genes: KAI7838757.1
   KEGG R00009

3. glutathione peroxidase, EC 1.11.1.9
   2 glutathione + hydrogen peroxide -> 2 H2O + glutathione disulfide  (chloroplast)
   Genes: KAI7836138.1 or KAI7837566.1 or KAI7839624.1 or KAI7843640.1 or KAI7836894.1
   KEGG R00274

Subsystem: reactive oxygen species degradation